Carnitine biosynthesis in Aplosporella prunicola CBS 121167

Class: Amine and polyamine biosynthesis. Proteins placed by automatic annotation (unreviewed entries).

Member: trimethyllysine dioxygenase (EC 1.14.11.8). Genes: K452DRAFT_316235 (A0A6A6BM54)
  N(6),N(6),N(6)-trimethyl-L-lysine + 2-oxoglutarate + O2 = (3S)-3-hydroxy-N(6),N(6),N(6)-trimethyl-L-lysine + succinate + CO2 [RHEA:14181]
